Pathway: Arginine biosynthesis - Ammodytes marinus (lesser sand-eel)
KEGG pathway ammm00220
Organism: Ammodytes marinus (lesser sand-eel)
Derived from the reference map by orthology, which does not show that the pathway is active here.
Only part of this genome's gene assignments is listed here.
Class: Metabolism > Amino acid metabolism

Reactions
  L-Citrulline + L-Aspartate => N-(L-Arginino)succinate. ATP + L-Citrulline + L-Aspartate <=> AMP + Diphosphate + N-(L-Arginino)succinate (R01954, EC 6.3.4.5). Catalysed by argininosuccinate synthase: ass1 (307264801).
  L-Glutamine => Carbamoyl phosphate. 2 ATP + L-Glutamine + HCO3- + H2O <=> 2 ADP + Orthophosphate + L-Glutamate + Carbamoyl phosphate (R00575, EC 6.3.5.5). Catalysed by carbamoyl-phosphate synthase / aspartate carbamoyltransferase / dihydroorotase: cad (307265662).
  L-Glutamate <=> Ammonia. L-Glutamate + NAD+ + H2O <=> 2-Oxoglutarate + Ammonia + NADH + H+ (R00243, EC 1.4.1.3). Catalysed by glutamate dehydrogenase (NAD(P)+): LOC307257472 (307257472), glud1b (307266650).
  L-Glutamate <=> Ammonia. L-Glutamate + NADP+ + H2O <=> 2-Oxoglutarate + Ammonia + NADPH + H+ (R00248, EC 1.4.1.3). Catalysed by glutamate dehydrogenase (NAD(P)+): LOC307257472, glud1b.
  L-Arginine <=> L-Citrulline. 2 L-Arginine + 4 Oxygen + 3 NADPH + 3 H+ <=> 2 Nitric oxide + 2 L-Citrulline + 3 NADP+ + 4 H2O (R00557, EC 1.14.13.39). Catalysed by nitric-oxide synthase, brain: nos1 (307261569).
  L-Glutamine => Ammonia. L-Glutamine + H2O <=> L-Glutamate + Ammonia (R00256, EC 6.3.5.5). Catalysed by carbamoyl-phosphate synthase / aspartate carbamoyltransferase / dihydroorotase: cad.
  2-Oxoglutarate => L-Glutamate. L-Aspartate + 2-Oxoglutarate <=> Oxaloacetate + L-Glutamate (R00355, EC 2.6.1.1). Catalysed by aspartate aminotransferase, mitochondrial: LOC307249192 (307249192).
